Pyrimidine catabolism in Streptococcus sobrinus TCI 50
Subsystem of AGORA2 Streptococcus sobrinus TCI 50, a genome-scale metabolic model of Streptococcus sobrinus TCI 50, version 2.01. It holds 8 reactions and 4 genes.

1. DUTP Diphosphatase, EC 3.6.1.-, 3.6.1.23, 3.6.1.9
   dUTP + H2O -> dUMP + H+ + Diphosphate  (cytosol)
   Genes: K13_RS0102080
   Rhea 10251; KEGG R02100; MetaNetX MNXR97822

2. 5-Nucleotidase (dUMP), EC 3.1.3.5, 3.1.3.89
   dUMP + H2O -> Deoxyuridine + phosphate  (cytosol)
   Genes: K13_RS0103540 or K13_RS0104490
   Rhea 29358; KEGG R02102; MetaNetX MNXR102028

3. 5-Nucleotidase (UMP), EC 3.1.3.5
   H2O + UMP -> phosphate + Uridine  (cytosol)
   Genes: K13_RS0103540 or K13_RS0104490
   Rhea 29362; KEGG R00963; MetaNetX MNXR102032

4. 5-Nucleotidase (dCMP), EC 3.1.3.5, 3.1.3.89
   dCMP + H2O -> Deoxycytidine + phosphate  (cytosol)
   Genes: K13_RS0103540 or K13_RS0104490
   Rhea 29366; KEGG R01664; MetaNetX MNXR102033

5. Deoxycytidine Deaminase, EC 3.5.4.5
   Deoxycytidine + H2O + H+ -> Deoxyuridine + Ammonium  (cytosol)
   Genes: K13_RS0109790
   Rhea 13436; KEGG R02485; MetaNetX MNXR97207

6. 5-Nucleotidase (CMP), EC 3.1.3.5, 3.1.3.91
   CMP + H2O -> Cytidine + phosphate  (cytosol)
   Genes: K13_RS0103540 or K13_RS0104490
   Rhea 29370; KEGG R00511; MetaNetX MNXR102034

7. Cytidine Deaminase, EC 3.5.4.5
   Cytidine + H2O + H+ -> Ammonium + Uridine  (cytosol)
   Genes: K13_RS0109790
   Rhea 16072; KEGG R01878; MetaNetX MNXR97039

8. 5-Nucleotidase (dTMP), EC 3.1.3.35, 3.1.3.5, 3.1.3.89
   dTMP + H2O -> phosphate + Thymidine  (cytosol)
   Genes: K13_RS0103540 or K13_RS0104490
   Rhea 11083; KEGG R01569; MetaNetX MNXR102035

Genes: K13_RS0109790, K13_RS0102080, K13_RS0103540, K13_RS0104490